Clusters of the STRING functional association network
Organism: Citrobacter koseri ATCC BAA-895

TRAP transporter large membrane protein DctM, and TRAP transporter solute receptor, DctP family: CKO_RS15245, CKO_RS15250, CKO_RS15960, CKO_RS15965, CKO_RS20885
Mixed, incl. Outer membrane protein, OmpA-like, conserved site, and Xylose isomerase-like superfamily: CKO_05001, CKO_05003, CKO_RS21310, CKO_RS21320, CKO_RS21325, CKO_RS21330
Mixed, incl. Glycosyl Hydrolase Family 88, and Uncharacterised conserved protein UCP014753: CKO_01077, CKO_RS04700, bglB, CKO_RS10355, CKO_RS10360, CKO_RS10365, CKO_RS10370, CKO_03261, aroP, CKO_RS13945, CKO_RS13950, CKO_RS18860, CKO_RS18865, CKO_RS18870
Mixed, incl. Glycosyl Hydrolase Family 88, and Uncharacterised conserved protein UCP014753: CKO_01077, CKO_RS04700, bglB, CKO_RS18860, CKO_RS18865, CKO_RS18870
Mixed, incl. RpiR-like, SIS domain, and Chloride: CKO_RS01015, murR, ucpA, hexR, CKO_01112, clcB, CKO_01591, CKO_RS10735, crcB, clcA, CKO_03213, CKO_RS15915, CKO_RS18200
RpiR-like, SIS domain: CKO_RS01015, murR, ucpA, CKO_RS15915, CKO_RS18200
Mixed, incl. Chloride, and Uncharacterised protein family UPF0012, conserved site: clcB, CKO_01591, CKO_RS10735, crcB, clcA, CKO_03213
Mixed, incl. ABC transporter, permease, and Periplasmic binding protein domain: rbsD, rbsA, rbsC, rbsB, suhB, CKO_RS02700, psuG, CKO_RS02710, CKO_00620, CKO_00622, CKO_00623, CKO_RS02715, nfo, CKO_RS02725, yieE, CKO_00628, lysP, mglB, mglA, mglC, araF, araG, araH, rihA, CKO_RS11035, CKO_RS11040, CKO_RS11045, CKO_RS11050, CKO_02604, yjfF, ytfT, ytfR, ytfQ, alsB, alsA, alsC, rbsA-2, CKO_RS16215, CKO_RS16220, CKO_03978, CKO_RS17000, CKO_RS17005, CKO_RS17010, CKO_03982, iolB, iolE, CKO_RS17030, CKO_RS17035, CKO_RS17040, CKO_RS17045, CKO_RS17050, iolG, CKO_03992, iolD, CKO_RS17070, xylF, xylG, xylH, xylR, CKO_RS21480
Mixed, incl. ABC transporter, permease, and Periplasmic binding protein domain: rbsD, rbsA, rbsC, rbsB, suhB, mglB, mglA, mglC, araF, araG, araH, CKO_RS11035, CKO_RS11040, CKO_RS11045, CKO_RS11050, CKO_02604, yjfF, ytfT, ytfR, ytfQ, alsB, alsA, alsC, rbsA-2, CKO_RS16215, CKO_RS16220, CKO_03978, CKO_RS17000, CKO_RS17005, CKO_RS17010, CKO_03982, iolB, iolE, CKO_RS17030, CKO_RS17035, CKO_RS17040, CKO_RS17045, CKO_RS17050, iolG, CKO_03992, iolD, CKO_RS17070, xylF, xylG, xylH, xylR
Mixed, incl. ABC transporter, permease, and Periplasmic binding protein domain: rbsD, rbsA, rbsC, rbsB, suhB, mglB, mglA, mglC, araF, araG, araH, yjfF, ytfT, ytfR, ytfQ, alsB, alsA, alsC, rbsA-2, CKO_RS16215, CKO_RS16220, CKO_03978, CKO_RS17000, CKO_RS17005, CKO_RS17010, CKO_03982, iolB, iolE, CKO_RS17030, CKO_RS17035, CKO_RS17040, CKO_RS17045, CKO_RS17050, iolG, CKO_03992, iolD, CKO_RS17070, xylF, xylG, xylH, xylR
Mixed, incl. ABC transporter, permease, and Periplasmic binding protein domain: rbsD, rbsA, rbsC, rbsB, mglB, mglA, mglC, araF, araG, araH, yjfF, ytfT, ytfR, ytfQ, alsB, alsA, alsC, rbsA-2, CKO_RS16215, CKO_RS16220, CKO_03978, CKO_RS17000, CKO_RS17005, CKO_RS17010, CKO_03982, xylF, xylG, xylH, xylR
Periplasmic binding protein domain, and ABC transporter, permease: rbsD, rbsA, rbsC, rbsB, mglB, mglA, mglC, araF, araG, araH, yjfF, ytfT, ytfR, ytfQ, alsB, alsA, alsC, rbsA-2, CKO_RS16215, CKO_RS16220
Monosaccharide binding, and ABC transporter, permease: rbsD, rbsA, rbsC, rbsB, yjfF, ytfT, ytfR, ytfQ, alsB, alsA, alsC, rbsA-2, CKO_RS16215, CKO_RS16220
Monosaccharide binding, and ABC transporter, permease: rbsD, rbsA, rbsC, rbsB, rbsA-2, CKO_RS16215, CKO_RS16220
ATP-dependent helicase, C-terminal, and Zinc-binding ribosomal protein: radD, yoaA, dinG, rapA, rpoZ
Mixed, incl. Periplasmic binding protein, and ABC transporter, permease: CKO_03978, CKO_RS17000, CKO_RS17005, CKO_RS17010, CKO_03982
Mixed, incl. Inositol metabolic process, and Inositol phosphate metabolism: iolB, iolE, CKO_RS17030, CKO_RS17035, CKO_RS17040, CKO_RS17045, CKO_RS17050, CKO_03992, iolD, CKO_RS17070
Inositol metabolic process: iolB, iolE, CKO_RS17030, CKO_RS17035, iolD
Mixed, incl. Nucleoside H+ symporter, and Homoserine dehydrogenase, NAD binding domain: CKO_RS11035, CKO_RS11040, CKO_RS11045, CKO_RS11050, CKO_02604
Mixed, incl. Carbohydrate/purine kinase, PfkB, conserved site, and AP endonuclease 2: CKO_RS02700, psuG, CKO_RS02710, CKO_00620, CKO_00622, CKO_00623, CKO_RS02715, nfo, CKO_RS02725, yieE, CKO_00628, lysP, rihA
Mixed, incl. AP endonuclease 2, and Amino acid permease, conserved site: CKO_00622, CKO_00623, nfo, CKO_RS02725, yieE, CKO_00628, lysP
Mixed, incl. Uridine nucleosidase activity, and Concentrative nucleoside transporter: CKO_RS02700, psuG, CKO_RS02710, CKO_00620, CKO_RS02715, rihA
Mixed, incl. LacI-type HTH domain, and Crp-type HTH domain: rbsR, CKO_00114, CKO_00115, ppiC, CKO_RS00530, pnuC, CKO_RS02150, galS, CKO_RS03020, CKO_RS06945, CKO_01627, CKO_RS09705, idnR, CKO_RS11885, idnO, CKO_02794, CKO_RS11895, CKO_RS11900, CKO_02823, CKO_RS12010, rsd, cytR, CKO_03296, cra, CKO_03298, CKO_03299, leuO, CKO_03303, treR, mgtL, CKO_RS15275, CKO_RS15940, CKO_03726, CKO_03727, CKO_RS15945, CKO_RS23400, CKO_RS17410, galR, CKO_04212, CKO_RS17990, CKO_04463, CKO_04464, rpoD, CKO_04774, CKO_RS20375, CKO_04776, crp, CKO_RS20390, CKO_04779, gntR, CKO_RS21315
Mixed, incl. LacI-type HTH domain, and Sugar (and other) transporter: rbsR, CKO_RS02150, galS, CKO_RS03020, CKO_RS06945, CKO_01627, CKO_RS09705, idnR, CKO_RS11885, idnO, CKO_02794, CKO_RS11895, CKO_RS11900, CKO_02823, CKO_RS12010, cytR, CKO_03296, cra, CKO_03298, CKO_03299, leuO, CKO_03303, treR, mgtL, CKO_RS15275, CKO_RS15940, CKO_03726, CKO_03727, CKO_RS15945, CKO_RS23400, CKO_RS17410, galR, CKO_04212, CKO_RS17990, gntR, CKO_RS21315
LacI-type HTH domain, and Sugar (and other) transporter: rbsR, CKO_RS02150, galS, CKO_RS03020, CKO_RS06945, CKO_01627, CKO_RS09705, idnR, CKO_RS11885, idnO, CKO_02794, CKO_RS11895, CKO_RS11900, CKO_02823, CKO_RS12010, cytR, treR, mgtL, CKO_RS15275, CKO_RS15940, CKO_03726, CKO_03727, CKO_RS15945, CKO_RS23400, CKO_RS17410, galR, CKO_04212, CKO_RS17990, gntR, CKO_RS21315
LacI-type HTH domain, and Oligogalacturonate-specific porin protein (KdgM): rbsR, CKO_RS02150, galS, CKO_RS03020, CKO_RS06945, CKO_01627, CKO_RS09705, CKO_02823, CKO_RS12010, cytR, treR, mgtL, CKO_RS15275, CKO_RS15940, CKO_03726, CKO_03727, CKO_RS15945, CKO_RS23400, CKO_RS17410, galR, CKO_04212, CKO_RS17990, gntR, CKO_RS21315
LacI-type HTH domain: rbsR, CKO_RS02150, galS, CKO_RS03020, CKO_RS06945, CKO_01627, CKO_RS09705, CKO_02823, CKO_RS12010, cytR, CKO_RS23400, CKO_RS17410, galR, CKO_04212, CKO_RS17990, gntR, CKO_RS21315
LacI-type HTH domain: rbsR, CKO_RS02150, galS, CKO_RS03020, CKO_RS09705, cytR, galR, CKO_04212, CKO_RS17990, gntR, CKO_RS21315
LacI-type HTH domain: galS, CKO_RS03020, CKO_RS09705, cytR, gntR, CKO_RS21315
Nucleotide-excision repair: rep, uvrC, mfd, uvrB, uvrA
Mixed, incl. Tetracycline resistance protein TetA/multidrug resistance protein MdtG, and Periplasmic binding protein/LacI sugar binding domain: idnR, CKO_RS11885, idnO, CKO_02794, CKO_RS11895
Mixed, incl. Response to hexose, and LysR, substrate-binding: CKO_03296, cra, CKO_03298, CKO_03299, leuO, CKO_03303
Mixed, incl. Crp-type HTH domain, and OsmC/Ohr family: CKO_00114, CKO_00115, ppiC, CKO_RS00530, pnuC, rsd, rpoD, CKO_04774, CKO_RS20375, CKO_04776, crp, CKO_RS20390, CKO_04779
Mixed, incl. Crp-type HTH domain, and Nicotinamide riboside transport: CKO_00114, CKO_00115, ppiC, CKO_RS00530, pnuC, rsd, rpoD, crp
Mixed, incl. OsmC/Ohr family, and Integral membrane protein, YccS/YhfK: CKO_04774, CKO_RS20375, CKO_04776, CKO_RS20390, CKO_04779
Mixed, incl. Potassium ion transport, and SNARE associated Golgi protein: adeP, yieH, kup, CKO_00186, CKO_00189, pepQ, CKO_RS00860, trkH, CKO_RS02865, CKO_RS02870, pbpG, nhaB, CKO_01190, CKO_01195, CKO_RS05160, CKO_01280, chaA, chaB, CKO_02460, CKO_02462, kdpA, kdpB, kdpC, kdpD, kdpE, ybaL, CKO_RS14175, kefC, kefF, nhaR, nhaA, CKO_03372, CKO_RS16335, CKO_RS16340, ghxP, CKO_RS17270, yqaB, CKO_04041, lgt, CKO_04196, CKO_04197, CKO_04198, CKO_04201, CKO_RS17960, yghB, trkA, mscL, CKO_RS20295, kefB, kefG, CKO_RS20310, CKO_RS20315, CKO_RS21055
Mixed, incl. Potassium ion transport, and SNARE associated Golgi protein: adeP, yieH, kup, trkH, CKO_RS02865, CKO_RS02870, pbpG, nhaB, CKO_01190, CKO_01195, CKO_RS05160, CKO_01280, chaA, chaB, CKO_02460, CKO_02462, kdpA, kdpB, kdpC, kdpD, kdpE, ybaL, CKO_RS14175, kefC, kefF, nhaR, nhaA, CKO_03372, CKO_RS16335, CKO_RS16340, ghxP, CKO_RS17270, yqaB, CKO_04041, CKO_04201, CKO_RS17960, yghB, trkA, mscL, CKO_RS20295, kefB, kefG, CKO_RS20310, CKO_RS20315, CKO_RS21055
Mixed, incl. Potassium ion transport, and Sodium transport: kup, trkH, nhaB, CKO_01190, CKO_01195, CKO_RS05160, CKO_02460, CKO_02462, kdpA, kdpB, kdpC, kdpD, kdpE, ybaL, kefC, kefF, nhaR, nhaA, CKO_03372, CKO_04201, CKO_RS17960, trkA, mscL, CKO_RS20295, kefB, kefG, CKO_RS20310, CKO_RS20315, CKO_RS21055
Mixed, incl. Potassium ion transport, and Divalent cation transporter: kup, trkH, CKO_01195, CKO_RS05160, CKO_02460, CKO_02462, kdpA, kdpB, kdpC, kdpD, kdpE, ybaL, kefC, kefF, trkA, mscL, CKO_RS20295, kefB, kefG, CKO_RS20310, CKO_RS20315, CKO_RS21055
Potassium ion transport, and Divalent cation transporter: kup, trkH, CKO_01195, CKO_RS05160, ybaL, kefC, kefF, trkA, mscL, CKO_RS20295, kefB, kefG, CKO_RS20310, CKO_RS20315, CKO_RS21055
